Organism: Trichoderma atroviride IMI 206040. Proteins placed by automatic annotation (unreviewed entries).

Member: tetrahydrofolate synthase (EC 6.3.2.17). Genes: TRIATDRAFT_252788 (G9P9L0)
  (6S)-5,6,7,8-tetrahydrofolyl-(gamma-L-Glu)(n) + L-glutamate + ATP = (6S)-5,6,7,8-tetrahydrofolyl-(gamma-L-Glu)(n+1) + ADP + phosphate + H(+) [RHEA:10580]
Other members. Genes: TRIATDRAFT_167387 (G9P9K9), TRIATDRAFT_296544 (G9PCC0)

Pathway: tetrahydrofolylpolyglutamate biosynthesis (cofactor biosynthesis) in Trichoderma atroviride IMI 206040.
